Lelliottia_amnigena_S28_bc28_testmultiplegenomes (TheMEMOLab/SalmonMicrobialGenomeAtlas_SMGA): Glutamate metabolism
Organism: Lelliottia amnigena
9 reactions and 14 genes.

1. glutamate racemase (GLUR), EC 5.1.1.3
   D-Glutamate <=> L-glutamate  (cytosol)
   Genes: Lelliottia_amnigena_S28_bc28__testmultiplegenomes.RAST.CDS.2456

2. 4-aminobutyrate transaminase (ABTAr)
   4-Aminobutanoate + 2-Oxoglutarate <=> L-glutamate + Succinic semialdehyde  (cytosol)
   Genes: Lelliottia_amnigena_S28_bc28__testmultiplegenomes.RAST.CDS.2633

3. L-Alanine Transaminase (ALATA_L), EC 2.6.1.2
   2-Oxoglutarate + L-alanine <=> L-glutamate + Pyruvate  (cytosol)
   Genes: Lelliottia_amnigena_S28_bc28__testmultiplegenomes.RAST.CDS.3711 or Lelliottia_amnigena_S28_bc28__testmultiplegenomes.RAST.CDS.3778

4. Glutamine Synthetase (GLNS), EC 6.3.1.2
   ATP + L-glutamate + Ammonium => ADP + L-glutamine + H+ + phosphate  (cytosol)
   Genes: Lelliottia_amnigena_S28_bc28__testmultiplegenomes.RAST.CDS.2359

5. glutaminase (GLUN), EC 1.4.1.13, 1.4.7.1, 3.5.1.2
   L-glutamine + H2O => L-glutamate + Ammonium  (cytosol)
   Genes: (Lelliottia_amnigena_S28_bc28__testmultiplegenomes.RAST.CDS.38 or Lelliottia_amnigena_S28_bc28__testmultiplegenomes.RAST.CDS.39) or Lelliottia_amnigena_S28_bc28__testmultiplegenomes.RAST.CDS.1628 or Lelliottia_amnigena_S28_bc28__testmultiplegenomes.RAST.CDS.1629

6. glutamate dehydrogenase (NADP) (GLUDy), EC 1.4.1.13, 1.4.1.3, 1.4.1.4
   L-glutamate + H2O + NADP+ <=> 2-Oxoglutarate + H+ + NADPH + Ammonium  (cytosol)
   Genes: (Lelliottia_amnigena_S28_bc28__testmultiplegenomes.RAST.CDS.2863 or Lelliottia_amnigena_S28_bc28__testmultiplegenomes.RAST.CDS.2864) or Lelliottia_amnigena_S28_bc28__testmultiplegenomes.RAST.CDS.2862 or Lelliottia_amnigena_S28_bc28__testmultiplegenomes.RAST.CDS.529

7. L-Glutamate:NADP+ oxidoreductase (transaminating) (GLUOX)
   2 L-glutamate + NADP+ <=> 2-Oxoglutarate + L-glutamine + H+ + NADPH  (cytosol)
   Genes: (Lelliottia_amnigena_S28_bc28__testmultiplegenomes.RAST.CDS.2864 or Lelliottia_amnigena_S28_bc28__testmultiplegenomes.RAST.CDS.2863) and Lelliottia_amnigena_S28_bc28__testmultiplegenomes.RAST.CDS.2862

8. (S)-1-pyrroline-5-carboxylate:NADP+ oxidoreductase (P5CDy)
   1-Pyrroline-5-carboxylate + 2 H2O + NADP+ <=> L-glutamate + H+ + NADPH  (cytosol)
   Genes: Lelliottia_amnigena_S28_bc28__testmultiplegenomes.RAST.CDS.696

9. 1-pyrroline-5-carboxylate dehydrogenase (PUTA3), EC 1.2.1.88, 1.5.1.12
   L-Glutamate 5-semialdehyde + H2O + NAD+ => L-glutamate + 2 H+ + NADH  (cytosol)
   Genes: Lelliottia_amnigena_S28_bc28__testmultiplegenomes.RAST.CDS.696